Regulon: Pavir.2NG498300 targets
Species: Panicum virgatum
Database: PlantRegMap

Genes with the motif in their promoter (1538):
Pavir.1KG002600, Pavir.1KG004100, Pavir.1KG007800, Pavir.1KG018200, Pavir.1KG021500, Pavir.1KG031000, Pavir.1KG045700, Pavir.1KG046500, Pavir.1KG046600, Pavir.1KG066700, Pavir.1KG074300, Pavir.1KG075100, Pavir.1KG094200, Pavir.1KG096400, Pavir.1KG104000, Pavir.1KG112700, Pavir.1KG116100, Pavir.1KG118000, Pavir.1KG120000, Pavir.1KG129300, Pavir.1KG155100, Pavir.1KG160100, Pavir.1KG165000, Pavir.1KG171700, Pavir.1KG175100,
Pavir.1KG182300, Pavir.1KG182400, Pavir.1KG188500, Pavir.1KG209900, Pavir.1KG215100, Pavir.1KG222600, Pavir.1KG227600, Pavir.1KG229800, Pavir.1KG238400, Pavir.1KG247000, Pavir.1KG265700, Pavir.1KG267200, Pavir.1KG267300, Pavir.1KG284400, Pavir.1KG300600, Pavir.1KG301900, Pavir.1KG305400, Pavir.1KG322300, Pavir.1KG323900, Pavir.1KG325300, Pavir.1KG341700, Pavir.1KG353900, Pavir.1KG380000, Pavir.1KG383300, Pavir.1KG386100,
Pavir.1KG386200, Pavir.1KG391200, Pavir.1KG397600, Pavir.1KG402900, Pavir.1KG406200, Pavir.1KG407500, Pavir.1KG416700, Pavir.1KG419700, Pavir.1KG426600, Pavir.1KG428700, Pavir.1KG437600, Pavir.1KG440200, Pavir.1KG451100, Pavir.1KG451300, Pavir.1KG455500, Pavir.1KG461400, Pavir.1KG461800, Pavir.1KG480000, Pavir.1KG480400, Pavir.1KG481400, Pavir.1KG500800, Pavir.1KG513200, Pavir.1KG517500, Pavir.1KG520000, Pavir.1KG526500,
Pavir.1KG528300, Pavir.1KG534200, Pavir.1KG541500, Pavir.1KG551300, Pavir.1KG557300, Pavir.1KG558000, Pavir.1NG015500, Pavir.1NG018200, Pavir.1NG018300, Pavir.1NG025600, Pavir.1NG036200, Pavir.1NG037800, Pavir.1NG059800, Pavir.1NG066800, Pavir.1NG070500, Pavir.1NG072700, Pavir.1NG076100, Pavir.1NG080400, Pavir.1NG081700, Pavir.1NG084100, Pavir.1NG094900, Pavir.1NG096400, Pavir.1NG114100, Pavir.1NG126900, Pavir.1NG142900,
Pavir.1NG143800, Pavir.1NG145800, Pavir.1NG160800, Pavir.1NG162700, Pavir.1NG163500, Pavir.1NG167500, Pavir.1NG168200, Pavir.1NG177100, Pavir.1NG184200, Pavir.1NG186200, Pavir.1NG190400, Pavir.1NG194800, Pavir.1NG199900, Pavir.1NG212500, Pavir.1NG214400, Pavir.1NG233700, Pavir.1NG233800, Pavir.1NG235700, Pavir.1NG240900, Pavir.1NG256800, Pavir.1NG263600, Pavir.1NG268700, Pavir.1NG275900, Pavir.1NG279500, Pavir.1NG294700,
Pavir.1NG310800, Pavir.1NG323700, Pavir.1NG336200, Pavir.1NG341100, Pavir.1NG343900, Pavir.1NG353000, Pavir.1NG356200, Pavir.1NG356500, Pavir.1NG356800, Pavir.1NG365100, Pavir.1NG376000, Pavir.1NG377600, Pavir.1NG387200, Pavir.1NG389800, Pavir.1NG413600, Pavir.1NG423800, Pavir.1NG435100, Pavir.1NG437900, Pavir.1NG447600, Pavir.1NG454000, Pavir.1NG459200, Pavir.1NG460200, Pavir.1NG461900, Pavir.1NG470900, Pavir.1NG471000,
Pavir.1NG475900, Pavir.1NG487400, Pavir.1NG488100, Pavir.1NG488500, Pavir.1NG489800, Pavir.1NG492500, Pavir.1NG492900, Pavir.1NG504200, Pavir.1NG507300, Pavir.1NG509100, Pavir.1NG513300, Pavir.1NG517400, Pavir.1NG521200, Pavir.1NG531300, Pavir.1NG539600, Pavir.1NG542200, Pavir.1NG557400, Pavir.2KG002200, Pavir.2KG012800, Pavir.2KG016300, Pavir.2KG017300, Pavir.2KG026500, Pavir.2KG029500, Pavir.2KG035000, Pavir.2KG035700,
Pavir.2KG058100, Pavir.2KG058600, Pavir.2KG060800, Pavir.2KG070400, Pavir.2KG071700, Pavir.2KG071800, Pavir.2KG094400, Pavir.2KG098300, Pavir.2KG103200, Pavir.2KG108200, Pavir.2KG110200, Pavir.2KG120600, Pavir.2KG121700, Pavir.2KG122000, Pavir.2KG129200, Pavir.2KG131600, Pavir.2KG143100, Pavir.2KG146600, Pavir.2KG155000, Pavir.2KG165800, Pavir.2KG175200, Pavir.2KG177200, Pavir.2KG178000, Pavir.2KG194800, Pavir.2KG205100,
Pavir.2KG218300, Pavir.2KG232000, Pavir.2KG232300, Pavir.2KG248300, Pavir.2KG261000, Pavir.2KG270000, Pavir.2KG270400, Pavir.2KG272600, Pavir.2KG276000, Pavir.2KG284600, Pavir.2KG293400, Pavir.2KG315500, Pavir.2KG346100, Pavir.2KG351200, Pavir.2KG356700, Pavir.2KG358600, Pavir.2KG365900, Pavir.2KG366000, Pavir.2KG367900, Pavir.2KG373800, Pavir.2KG385700, Pavir.2KG387400, Pavir.2KG390500, Pavir.2KG390700, Pavir.2KG400400,
Pavir.2KG408900, Pavir.2KG417600, Pavir.2KG418100, Pavir.2KG442000, Pavir.2KG489300, Pavir.2KG489600, Pavir.2KG507800, Pavir.2KG521800, Pavir.2KG532500, Pavir.2KG534900, Pavir.2KG538500, Pavir.2KG541900, Pavir.2KG545100, Pavir.2KG545400, Pavir.2KG548500, Pavir.2KG550900, Pavir.2KG552100, Pavir.2KG553600, Pavir.2KG565400, Pavir.2KG573400, Pavir.2KG575500, Pavir.2KG575900, Pavir.2KG576200, Pavir.2KG582500, Pavir.2KG586200,
Pavir.2KG595100, Pavir.2NG001000, Pavir.2NG006500, Pavir.2NG007600, Pavir.2NG008100, Pavir.2NG015800, Pavir.2NG020600, Pavir.2NG023400, Pavir.2NG043900, Pavir.2NG044000, Pavir.2NG045200, Pavir.2NG058800, Pavir.2NG075900, Pavir.2NG076900, Pavir.2NG080100, Pavir.2NG083400, Pavir.2NG098800, Pavir.2NG105500, Pavir.2NG106600, Pavir.2NG107400, Pavir.2NG109900, Pavir.2NG111300, Pavir.2NG129700, Pavir.2NG131700, Pavir.2NG133500,
Pavir.2NG136100, Pavir.2NG139600, Pavir.2NG139700, Pavir.2NG140300, Pavir.2NG143000, Pavir.2NG161000, Pavir.2NG164400, Pavir.2NG171600, Pavir.2NG176800, Pavir.2NG177100, Pavir.2NG178300, Pavir.2NG181000, Pavir.2NG191900, Pavir.2NG195500, Pavir.2NG210700, Pavir.2NG214100, Pavir.2NG227300, Pavir.2NG238700, Pavir.2NG245800, Pavir.2NG255800, Pavir.2NG256300, Pavir.2NG262900, Pavir.2NG266000, Pavir.2NG270700, Pavir.2NG273200,
Pavir.2NG283200, Pavir.2NG309200, Pavir.2NG316400, Pavir.2NG316500, Pavir.2NG339100, Pavir.2NG350900, Pavir.2NG360700, Pavir.2NG372100, Pavir.2NG375700, Pavir.2NG380700, Pavir.2NG382900, Pavir.2NG383200, Pavir.2NG385300, Pavir.2NG386000, Pavir.2NG391900, Pavir.2NG394200, Pavir.2NG402700, Pavir.2NG411300, Pavir.2NG414400, Pavir.2NG436200, Pavir.2NG436800, Pavir.2NG437300, Pavir.2NG444700, Pavir.2NG446500, Pavir.2NG452600,
Pavir.2NG453400, Pavir.2NG456000, Pavir.2NG457000, Pavir.2NG458400, Pavir.2NG465300, Pavir.2NG472200, Pavir.2NG480200, Pavir.2NG480400, Pavir.2NG482200, Pavir.2NG483100, Pavir.2NG488200, Pavir.2NG492500, Pavir.2NG493900, Pavir.2NG497300, Pavir.2NG502700, Pavir.2NG505100, Pavir.2NG505500, Pavir.2NG509600, Pavir.2NG515900, Pavir.2NG516600, Pavir.2NG528300, Pavir.2NG538000, Pavir.2NG541000, Pavir.2NG545500, Pavir.2NG549900,
Pavir.2NG575900, Pavir.2NG579200, Pavir.2NG579400, Pavir.2NG587400, Pavir.2NG614700, Pavir.2NG616600, Pavir.2NG628000, Pavir.2NG630500, Pavir.2NG631000, Pavir.2NG631800, Pavir.2NG634400, Pavir.2NG636700, Pavir.2NG646900, Pavir.2NG647000, Pavir.2NG649900, Pavir.3KG002700, Pavir.3KG004200, Pavir.3KG004600, Pavir.3KG004700, Pavir.3KG012400, Pavir.3KG015100, Pavir.3KG029200, Pavir.3KG031900, Pavir.3KG035700, Pavir.3KG041700,
Pavir.3KG051300, Pavir.3KG051400, Pavir.3KG051900, Pavir.3KG055100, Pavir.3KG081100, Pavir.3KG083200, Pavir.3KG085100, Pavir.3KG107700, Pavir.3KG119400, Pavir.3KG125700, Pavir.3KG131900, Pavir.3KG146000, Pavir.3KG148200, Pavir.3KG150000, Pavir.3KG159700, Pavir.3KG166600, Pavir.3KG195200, Pavir.3KG202600, Pavir.3KG202700, Pavir.3KG208900, Pavir.3KG214300, Pavir.3KG227700, Pavir.3KG233800, Pavir.3KG235800, Pavir.3KG246900,
Pavir.3KG249400, Pavir.3KG253800, Pavir.3KG287700, Pavir.3KG289500, Pavir.3KG293500, Pavir.3KG293700, Pavir.3KG313800, Pavir.3KG313900, Pavir.3KG314600, Pavir.3KG314900, Pavir.3KG325800, Pavir.3KG332000, Pavir.3KG358200, Pavir.3KG362600, Pavir.3KG364200, Pavir.3KG429600, Pavir.3KG430700, Pavir.3KG437600, Pavir.3KG460000, Pavir.3KG461300, Pavir.3KG466100, Pavir.3KG505000, Pavir.3KG512000, Pavir.3KG513000, Pavir.3KG519900,
Pavir.3KG520300, Pavir.3KG524000, Pavir.3KG537600, Pavir.3KG539300, Pavir.3KG541100, Pavir.3KG543400, Pavir.3KG545800, Pavir.3KG547900, Pavir.3KG563000, Pavir.3KG567900, Pavir.3KG573600, Pavir.3KG573700, Pavir.3KG574900, Pavir.3KG575400, Pavir.3NG000800, Pavir.3NG015100, Pavir.3NG031500, Pavir.3NG038200, Pavir.3NG041100, Pavir.3NG043100, Pavir.3NG043200, Pavir.3NG044900, Pavir.3NG048900, Pavir.3NG049400, Pavir.3NG051200,
Pavir.3NG059000, Pavir.3NG061900, Pavir.3NG071700, Pavir.3NG073900, Pavir.3NG083300, Pavir.3NG086500, Pavir.3NG089200, Pavir.3NG090600, Pavir.3NG114900, Pavir.3NG116600, Pavir.3NG119800, Pavir.3NG122900, Pavir.3NG126100, Pavir.3NG126900, Pavir.3NG127100, Pavir.3NG140700, Pavir.3NG150500, Pavir.3NG151700, Pavir.3NG168300, Pavir.3NG172300, Pavir.3NG187200, Pavir.3NG201500, Pavir.3NG207400, Pavir.3NG209500, Pavir.3NG211000,
Pavir.3NG219800, Pavir.3NG222200, Pavir.3NG241100, Pavir.3NG242100, Pavir.3NG252300, Pavir.3NG257800, Pavir.3NG258900, Pavir.3NG259000, Pavir.3NG262600, Pavir.3NG267000, Pavir.3NG274400, Pavir.3NG275300, Pavir.3NG276100, Pavir.3NG287300, Pavir.3NG291200, Pavir.3NG297900, Pavir.3NG298000, Pavir.4KG010600, Pavir.4KG029200, Pavir.4KG040000, Pavir.4KG043500, Pavir.4KG057000, Pavir.4KG057500, Pavir.4KG059800, Pavir.4KG064900,
Pavir.4KG076400, Pavir.4KG077900, Pavir.4KG108700, Pavir.4KG112400, Pavir.4KG116600, Pavir.4KG116900, Pavir.4KG122800, Pavir.4KG124300, Pavir.4KG137300, Pavir.4KG153000, Pavir.4KG169100, Pavir.4KG193500, Pavir.4KG194000, Pavir.4KG194800, Pavir.4KG205400, Pavir.4KG205500, Pavir.4KG206000, Pavir.4KG207800, Pavir.4KG208400, Pavir.4KG211400, Pavir.4KG215300, Pavir.4KG217300, Pavir.4KG222600, Pavir.4KG230200, Pavir.4KG238400,
Pavir.4KG238800, Pavir.4KG251600, Pavir.4KG255800, Pavir.4KG258000, Pavir.4KG258200, Pavir.4KG260400, Pavir.4KG270600, Pavir.4KG274700, Pavir.4KG277500, Pavir.4KG280700, Pavir.4KG280900, Pavir.4KG291500, Pavir.4KG291600, Pavir.4KG304500, Pavir.4KG319800, Pavir.4KG326400, Pavir.4KG335900, Pavir.4KG352600, Pavir.4KG357100, Pavir.4KG357400, Pavir.4KG369100, Pavir.4KG370400, Pavir.4KG372500, Pavir.4KG377900, Pavir.4KG392300,
Pavir.4KG395000, Pavir.4KG397400, Pavir.4KG398800, Pavir.4KG411400, Pavir.4NG002100, Pavir.4NG004700, Pavir.4NG011200, Pavir.4NG012900, Pavir.4NG026300, Pavir.4NG028600, Pavir.4NG037200, Pavir.4NG042200, Pavir.4NG046100, Pavir.4NG055800, Pavir.4NG058200, Pavir.4NG058800, Pavir.4NG060900, Pavir.4NG061300, Pavir.4NG071300, Pavir.4NG076900, Pavir.4NG077000, Pavir.4NG082600, Pavir.4NG085700, Pavir.4NG090600, Pavir.4NG094100,
Pavir.4NG094600, Pavir.4NG095500, Pavir.4NG102400, Pavir.4NG105300, Pavir.4NG126700, Pavir.4NG132000, Pavir.4NG134700, Pavir.4NG136200, Pavir.4NG142200, Pavir.4NG145800, Pavir.4NG148500, Pavir.4NG152200, Pavir.4NG154500, Pavir.4NG154800, Pavir.4NG154900, Pavir.4NG155000, Pavir.4NG155100, Pavir.4NG155200, Pavir.4NG155300, Pavir.4NG155600, Pavir.4NG157600, Pavir.4NG160000, Pavir.4NG163700, Pavir.4NG174600, Pavir.4NG174700,
Pavir.4NG181900, Pavir.4NG194400, Pavir.4NG199900, Pavir.4NG204000, Pavir.4NG204100, Pavir.4NG213800, Pavir.4NG215000, Pavir.4NG222000, Pavir.4NG222800, Pavir.4NG225400, Pavir.4NG228100, Pavir.4NG232600, Pavir.4NG236900, Pavir.4NG238100, Pavir.4NG239000, Pavir.4NG253900, Pavir.4NG255900, Pavir.4NG258600, Pavir.4NG261500, Pavir.4NG274400, Pavir.4NG276000, Pavir.4NG281800, Pavir.4NG290100, Pavir.4NG291000, Pavir.4NG309400,
Pavir.4NG310300, Pavir.4NG313300, Pavir.4NG313600, Pavir.4NG319900, Pavir.4NG320000, Pavir.4NG320100, Pavir.4NG329800, Pavir.4NG344200, Pavir.5KG006500, Pavir.5KG010000, Pavir.5KG022000, Pavir.5KG025100, Pavir.5KG030400, Pavir.5KG041700, Pavir.5KG055800, Pavir.5KG057100, Pavir.5KG061100, Pavir.5KG063200, Pavir.5KG076300, Pavir.5KG082400, Pavir.5KG096800, Pavir.5KG113400, Pavir.5KG123500, Pavir.5KG150000, Pavir.5KG152700,
Pavir.5KG156200, Pavir.5KG157400, Pavir.5KG201000, Pavir.5KG207700, Pavir.5KG209200, Pavir.5KG215000, Pavir.5KG216500, Pavir.5KG231100, Pavir.5KG233200, Pavir.5KG247100, Pavir.5KG247600, Pavir.5KG248600, Pavir.5KG256600, Pavir.5KG256800, Pavir.5KG262400, Pavir.5KG263300, Pavir.5KG270000, Pavir.5KG270200, Pavir.5KG282300, Pavir.5KG288600, Pavir.5KG292000, Pavir.5KG311000, Pavir.5KG318000, Pavir.5KG321200, Pavir.5KG328800,
Pavir.5KG331300, Pavir.5KG357000, Pavir.5KG357900, Pavir.5KG362900, Pavir.5KG366200, Pavir.5KG366600, Pavir.5KG380500, Pavir.5KG383700, Pavir.5KG394400, Pavir.5KG402200, Pavir.5KG404400, Pavir.5KG408300, Pavir.5KG411800, Pavir.5KG412500, Pavir.5KG444800, Pavir.5KG444900, Pavir.5KG446900, Pavir.5KG450100, Pavir.5KG450500, Pavir.5KG451300, Pavir.5KG452900, Pavir.5KG456400, Pavir.5KG459500, Pavir.5KG459700, Pavir.5KG465600,
Pavir.5KG469100, Pavir.5KG487800, Pavir.5KG489900, Pavir.5KG493500, Pavir.5KG494900, Pavir.5KG504800, Pavir.5KG505800, Pavir.5KG508000, Pavir.5KG533000, Pavir.5KG535000, Pavir.5KG537500, Pavir.5KG540900, Pavir.5KG545100, Pavir.5KG560800, Pavir.5KG566100, Pavir.5KG579700, Pavir.5KG579800, Pavir.5KG582800, Pavir.5KG602900, Pavir.5KG608900, Pavir.5KG609500, Pavir.5KG614300, Pavir.5KG615800, Pavir.5KG622400, Pavir.5KG640400,
Pavir.5KG644700, Pavir.5KG647300, Pavir.5KG648400, Pavir.5KG668800, Pavir.5KG671100, Pavir.5KG686000, Pavir.5KG694400, Pavir.5KG714000, Pavir.5KG722000, Pavir.5KG725000, Pavir.5KG730700, Pavir.5KG742800, Pavir.5KG745200, Pavir.5KG745600, Pavir.5KG752100, Pavir.5KG754900, Pavir.5KG761900, Pavir.5KG778800, Pavir.5KG778900, Pavir.5NG002200, Pavir.5NG018100, Pavir.5NG025600, Pavir.5NG028700, Pavir.5NG030000, Pavir.5NG039300,
Pavir.5NG039700, Pavir.5NG048700, Pavir.5NG050800, Pavir.5NG052800, Pavir.5NG053500, Pavir.5NG060700, Pavir.5NG061300, Pavir.5NG063200, Pavir.5NG078000, Pavir.5NG082200, Pavir.5NG082900, Pavir.5NG085700, Pavir.5NG096700, Pavir.5NG100100, Pavir.5NG116600, Pavir.5NG140500, Pavir.5NG142000, Pavir.5NG154300, Pavir.5NG155000, Pavir.5NG159800, Pavir.5NG168700, Pavir.5NG170900, Pavir.5NG180500, Pavir.5NG182800, Pavir.5NG190600,
Pavir.5NG193700, Pavir.5NG202600, Pavir.5NG211900, Pavir.5NG228300, Pavir.5NG239900, Pavir.5NG241600, Pavir.5NG243400, Pavir.5NG244800, Pavir.5NG249500, Pavir.5NG252100, Pavir.5NG257700, Pavir.5NG264300, Pavir.5NG272500, Pavir.5NG273700, Pavir.5NG277900, Pavir.5NG283100, Pavir.5NG285700, Pavir.5NG291800, Pavir.5NG309900, Pavir.5NG316400, Pavir.5NG330000, Pavir.5NG339000, Pavir.5NG344500, Pavir.5NG347100, Pavir.5NG356400,
Pavir.5NG397800, Pavir.5NG427300, Pavir.5NG432700, Pavir.5NG436700, Pavir.5NG438700, Pavir.5NG446200, Pavir.5NG447400, Pavir.5NG473100, Pavir.5NG474400, Pavir.5NG495000, Pavir.5NG505300, Pavir.5NG505900, Pavir.5NG509900, Pavir.5NG515200, Pavir.5NG517200, Pavir.5NG518100, Pavir.5NG526500, Pavir.5NG526800, Pavir.5NG529700, Pavir.5NG543200, Pavir.5NG544600, Pavir.5NG545100, Pavir.5NG551500, Pavir.5NG554800, Pavir.5NG570000,
Pavir.5NG573200, Pavir.5NG590100, Pavir.5NG595500, Pavir.5NG596300, Pavir.5NG596800, Pavir.5NG607700, Pavir.5NG611200, Pavir.5NG611300, Pavir.5NG612000, Pavir.5NG633700, Pavir.5NG633800, Pavir.5NG637500, Pavir.6KG002100, Pavir.6KG005600, Pavir.6KG008400, Pavir.6KG016700, Pavir.6KG026200, Pavir.6KG031600, Pavir.6KG034600, Pavir.6KG035900, Pavir.6KG050100, Pavir.6KG053200, Pavir.6KG055100, Pavir.6KG082300, Pavir.6KG090900,
Pavir.6KG097000, Pavir.6KG097300, Pavir.6KG097600, Pavir.6KG121700, Pavir.6KG138900, Pavir.6KG143900, Pavir.6KG149500, Pavir.6KG151400, Pavir.6KG166000, Pavir.6KG180100, Pavir.6KG182300, Pavir.6KG188300, Pavir.6KG189200, Pavir.6KG189500, Pavir.6KG195600, Pavir.6KG200700, Pavir.6KG204400, Pavir.6KG204800, Pavir.6KG206400, Pavir.6KG215700, Pavir.6KG230800, Pavir.6KG233300, Pavir.6KG242600, Pavir.6KG248200, Pavir.6KG251100,
Pavir.6KG252000, Pavir.6KG266000, Pavir.6KG279200, Pavir.6KG279900, Pavir.6KG284800, Pavir.6KG305900, Pavir.6KG311900, Pavir.6KG334100, Pavir.6KG352200, Pavir.6KG354400, Pavir.6KG374300, Pavir.6KG394900, Pavir.6KG395800, Pavir.6KG396100, Pavir.6KG414700, Pavir.6NG003300, Pavir.6NG003500, Pavir.6NG012600, Pavir.6NG015400, Pavir.6NG024800, Pavir.6NG033300, Pavir.6NG035000, Pavir.6NG035600, Pavir.6NG046900, Pavir.6NG048100,
Pavir.6NG058600, Pavir.6NG060000, Pavir.6NG067100, Pavir.6NG077300, Pavir.6NG082300, Pavir.6NG084200, Pavir.6NG094800, Pavir.6NG094900, Pavir.6NG109300, Pavir.6NG112200, Pavir.6NG112300, Pavir.6NG112600, Pavir.6NG117300, Pavir.6NG119500, Pavir.6NG120200, Pavir.6NG129400, Pavir.6NG130000, Pavir.6NG132700, Pavir.6NG137000, Pavir.6NG143300, Pavir.6NG147700, Pavir.6NG155300, Pavir.6NG172800, Pavir.6NG185500, Pavir.6NG194400,
Pavir.6NG198000, Pavir.6NG205900, Pavir.6NG215100, Pavir.6NG219400, Pavir.6NG223700, Pavir.6NG227200, Pavir.6NG236300, Pavir.6NG238600, Pavir.6NG240700, Pavir.6NG248700, Pavir.6NG256800, Pavir.6NG258100, Pavir.6NG260400, Pavir.6NG270200, Pavir.6NG285200, Pavir.6NG294200, Pavir.6NG297000, Pavir.6NG299000, Pavir.6NG310300, Pavir.6NG314400, Pavir.6NG324200, Pavir.6NG344800, Pavir.6NG347200, Pavir.6NG357100, Pavir.6NG362800,
Pavir.6NG365700, Pavir.6NG369700, Pavir.7KG004200, Pavir.7KG004900, Pavir.7KG007100, Pavir.7KG046200, Pavir.7KG079500, Pavir.7KG081800, Pavir.7KG098600, Pavir.7KG105000, Pavir.7KG106300, Pavir.7KG116400, Pavir.7KG117700, Pavir.7KG121700, Pavir.7KG126200, Pavir.7KG138500, Pavir.7KG148700, Pavir.7KG150200, Pavir.7KG150800, Pavir.7KG154100, Pavir.7KG166800, Pavir.7KG169900, Pavir.7KG170900, Pavir.7KG171100, Pavir.7KG195500,
Pavir.7KG202900, Pavir.7KG206800, Pavir.7KG211300, Pavir.7KG221800, Pavir.7KG223800, Pavir.7KG227200, Pavir.7KG231500, Pavir.7KG232900, Pavir.7KG238100, Pavir.7KG238700, Pavir.7KG242100, Pavir.7KG250800, Pavir.7KG265500, Pavir.7KG268600, Pavir.7KG270100, Pavir.7KG272600, Pavir.7KG273600, Pavir.7KG274800, Pavir.7KG278400, Pavir.7KG283100, Pavir.7KG299800, Pavir.7KG320100, Pavir.7KG334200, Pavir.7KG342200, Pavir.7KG355200,
Pavir.7KG361300, Pavir.7KG371600, Pavir.7KG372500, Pavir.7KG399100, Pavir.7KG407700, Pavir.7KG429400, Pavir.7KG434500, Pavir.7NG003600, Pavir.7NG011600, Pavir.7NG020100, Pavir.7NG036900, Pavir.7NG045100, Pavir.7NG073000, Pavir.7NG080500, Pavir.7NG082300, Pavir.7NG091000, Pavir.7NG092900, Pavir.7NG095900, Pavir.7NG101300, Pavir.7NG118400, Pavir.7NG120800, Pavir.7NG128800, Pavir.7NG141700, Pavir.7NG147200, Pavir.7NG153200,
Pavir.7NG159900, Pavir.7NG174500, Pavir.7NG182000, Pavir.7NG206800, Pavir.7NG210200, Pavir.7NG214300, Pavir.7NG218200, Pavir.7NG223200, Pavir.7NG223300, Pavir.7NG233400, Pavir.7NG234000, Pavir.7NG244300, Pavir.7NG256600, Pavir.7NG260800, Pavir.7NG267500, Pavir.7NG270900, Pavir.7NG271800, Pavir.7NG282500, Pavir.7NG284300, Pavir.7NG297400, Pavir.7NG320000, Pavir.7NG320700, Pavir.7NG323600, Pavir.7NG324700, Pavir.7NG330300,
Pavir.7NG330700, Pavir.7NG332400, Pavir.7NG343500, Pavir.7NG352400, Pavir.7NG366300, Pavir.7NG368900, Pavir.7NG374900, Pavir.7NG381100, Pavir.7NG386500, Pavir.7NG392400, Pavir.7NG402000, Pavir.7NG412600, Pavir.7NG415600, Pavir.7NG422400, Pavir.7NG423800, Pavir.7NG431800, Pavir.7NG434300, Pavir.7NG447400, Pavir.7NG448400, Pavir.7NG448800, Pavir.8KG003400, Pavir.8KG010700, Pavir.8KG010800, Pavir.8KG019800, Pavir.8KG022400,
Pavir.8KG033500, Pavir.8KG035900, Pavir.8KG039800, Pavir.8KG043000, Pavir.8KG043100, Pavir.8KG054400, Pavir.8KG054500, Pavir.8KG070900, Pavir.8KG073200, Pavir.8KG077400, Pavir.8KG082700, Pavir.8KG103600, Pavir.8KG105500, Pavir.8KG108700, Pavir.8KG108900, Pavir.8KG130900, Pavir.8KG142300, Pavir.8KG143900, Pavir.8KG157900, Pavir.8KG163700, Pavir.8KG168600, Pavir.8KG196900, Pavir.8KG197100, Pavir.8KG197200, Pavir.8KG200000,
Pavir.8KG206200, Pavir.8KG216100, Pavir.8KG216900, Pavir.8KG218900, Pavir.8KG220400, Pavir.8KG223500, Pavir.8KG237400, Pavir.8KG242100, Pavir.8KG247100, Pavir.8KG247300, Pavir.8KG257600, Pavir.8KG264600, Pavir.8KG265800, Pavir.8KG274900, Pavir.8KG275800, Pavir.8KG279800, Pavir.8KG282300, Pavir.8KG294100, Pavir.8KG300700, Pavir.8KG303400, Pavir.8KG304300, Pavir.8KG306200, Pavir.8KG307300, Pavir.8KG313500, Pavir.8KG314900,
Pavir.8KG319200, Pavir.8KG351500, Pavir.8KG370000, Pavir.8KG379500, Pavir.8KG380800, Pavir.8KG394300, Pavir.8KG394800, Pavir.8KG395700, Pavir.8KG396400, Pavir.8KG396900, Pavir.8KG397300, Pavir.8NG001400, Pavir.8NG003900, Pavir.8NG004800, Pavir.8NG012300, Pavir.8NG014900, Pavir.8NG021100, Pavir.8NG030000, Pavir.8NG032700, Pavir.8NG036100, Pavir.8NG036200, Pavir.8NG044400, Pavir.8NG051300, Pavir.8NG058100, Pavir.8NG059800,
Pavir.8NG067000, Pavir.8NG068400, Pavir.8NG070300, Pavir.8NG070500, Pavir.8NG073300, Pavir.8NG074100, Pavir.8NG075200, Pavir.8NG089100, Pavir.8NG094200, Pavir.8NG099900, Pavir.8NG101000, Pavir.8NG105000, Pavir.8NG106800, Pavir.8NG116300, Pavir.8NG124900, Pavir.8NG131400, Pavir.8NG132300, Pavir.8NG141900, Pavir.8NG144700, Pavir.8NG147700, Pavir.8NG157000, Pavir.8NG157700, Pavir.8NG172400, Pavir.8NG183100, Pavir.8NG184100,
Pavir.8NG190800, Pavir.8NG193100, Pavir.8NG199100, Pavir.8NG200700, Pavir.8NG201000, Pavir.8NG202100, Pavir.8NG209400, Pavir.8NG226000, Pavir.8NG238100, Pavir.8NG247100, Pavir.8NG249000, Pavir.8NG249900, Pavir.8NG258100, Pavir.8NG266700, Pavir.8NG274400, Pavir.8NG289100, Pavir.8NG302900, Pavir.8NG314000, Pavir.8NG321700, Pavir.8NG324300, Pavir.8NG333900, Pavir.8NG337200, Pavir.8NG352900, Pavir.8NG353000, Pavir.9KG000800,
Pavir.9KG006900, Pavir.9KG011100, Pavir.9KG013000, Pavir.9KG016400, Pavir.9KG020900, Pavir.9KG040400, Pavir.9KG060800, Pavir.9KG079800, Pavir.9KG087000, Pavir.9KG088800, Pavir.9KG114700, Pavir.9KG118500, Pavir.9KG129500, Pavir.9KG143900, Pavir.9KG157700, Pavir.9KG170700, Pavir.9KG175700, Pavir.9KG190500, Pavir.9KG190600, Pavir.9KG208800, Pavir.9KG215100, Pavir.9KG221500, Pavir.9KG243900, Pavir.9KG245800, Pavir.9KG249600,
Pavir.9KG275100, Pavir.9KG289600, Pavir.9KG292500, Pavir.9KG293100, Pavir.9KG293500, Pavir.9KG293800, Pavir.9KG296500, Pavir.9KG297300, Pavir.9KG312700, Pavir.9KG331900, Pavir.9KG357600, Pavir.9KG358800, Pavir.9KG362100, Pavir.9KG362900, Pavir.9KG368100, Pavir.9KG372700, Pavir.9KG377400, Pavir.9KG378400, Pavir.9KG386300, Pavir.9KG387900, Pavir.9KG389000, Pavir.9KG397900, Pavir.9KG404600, Pavir.9KG409000, Pavir.9KG417100,
Pavir.9KG418300, Pavir.9KG427200, Pavir.9KG427300, Pavir.9KG431900, Pavir.9KG432000, Pavir.9KG432800, Pavir.9KG434200, Pavir.9KG443500, Pavir.9KG462000, Pavir.9KG464700, Pavir.9KG467300, Pavir.9KG472100, Pavir.9KG473900, Pavir.9KG476000, Pavir.9KG480200, Pavir.9KG486200, Pavir.9KG494100, Pavir.9KG495700, Pavir.9KG504000, Pavir.9KG512200, Pavir.9KG523900, Pavir.9KG559100, Pavir.9KG561000, Pavir.9KG563300, Pavir.9KG567500,
Pavir.9KG568200, Pavir.9KG585100, Pavir.9KG586400, Pavir.9KG589700, Pavir.9KG590800, Pavir.9KG596700, Pavir.9KG597000, Pavir.9KG599500, Pavir.9KG618400, Pavir.9KG626700, Pavir.9KG628200, Pavir.9KG629900, Pavir.9KG639400, Pavir.9KG641700, Pavir.9NG003400, Pavir.9NG005300, Pavir.9NG012200, Pavir.9NG024600, Pavir.9NG030600, Pavir.9NG032000, Pavir.9NG041300, Pavir.9NG043700, Pavir.9NG044600, Pavir.9NG048100, Pavir.9NG050900,
Pavir.9NG051800, Pavir.9NG058800, Pavir.9NG067300, Pavir.9NG074300, Pavir.9NG075800, Pavir.9NG078400, Pavir.9NG080600, Pavir.9NG082700, Pavir.9NG084700, Pavir.9NG086800, Pavir.9NG087100, Pavir.9NG087500, Pavir.9NG087800, Pavir.9NG089000, Pavir.9NG096000, Pavir.9NG104300, Pavir.9NG112000, Pavir.9NG115300, Pavir.9NG126200, Pavir.9NG127100, Pavir.9NG128300, Pavir.9NG137000, Pavir.9NG137300, Pavir.9NG154000, Pavir.9NG157900,
Pavir.9NG163900, Pavir.9NG167300, Pavir.9NG171600, Pavir.9NG179300, Pavir.9NG191100, Pavir.9NG203000, Pavir.9NG206500, Pavir.9NG208300, Pavir.9NG208600, Pavir.9NG208700, Pavir.9NG214600, Pavir.9NG218900, Pavir.9NG225100, Pavir.9NG229800, Pavir.9NG241800, Pavir.9NG246800, Pavir.9NG252400, Pavir.9NG255600, Pavir.9NG262000, Pavir.9NG266900, Pavir.9NG277600, Pavir.9NG281000, Pavir.9NG283200, Pavir.9NG284000, Pavir.9NG300900,
Pavir.9NG304600, Pavir.9NG307800, Pavir.9NG316800, Pavir.9NG321100, Pavir.9NG323000, Pavir.9NG323400, Pavir.9NG331200, Pavir.9NG335300, Pavir.9NG335900, Pavir.9NG347800, Pavir.9NG357700, Pavir.9NG358000, Pavir.9NG359800, Pavir.9NG362100, Pavir.9NG382900, Pavir.9NG419600, Pavir.9NG426600, Pavir.9NG427300, Pavir.9NG432700, Pavir.9NG433800, Pavir.9NG434300, Pavir.9NG435100, Pavir.9NG438600, Pavir.9NG442400, Pavir.9NG446300,
Pavir.9NG446400, Pavir.9NG447400, Pavir.9NG460900, Pavir.9NG468800, Pavir.9NG468900, Pavir.9NG469500, Pavir.9NG472700, Pavir.9NG473700, Pavir.9NG477400, Pavir.9NG479900, Pavir.9NG497000, Pavir.9NG503100, Pavir.9NG503400, Pavir.9NG507000, Pavir.9NG507100, Pavir.9NG512000, Pavir.9NG513100, Pavir.9NG517000, Pavir.9NG518400, Pavir.9NG522800, Pavir.9NG558300, Pavir.9NG563000, Pavir.9NG563800, Pavir.9NG564600, Pavir.9NG573300,
Pavir.9NG582900, Pavir.9NG586400, Pavir.9NG595400, Pavir.9NG595600, Pavir.9NG596200, Pavir.9NG596400, Pavir.9NG597600, Pavir.9NG608100, Pavir.9NG621500, Pavir.9NG632500, Pavir.9NG649400, Pavir.9NG655100, Pavir.9NG659400, Pavir.9NG659900, Pavir.9NG660300, Pavir.9NG672400, Pavir.9NG674300, Pavir.9NG678800, Pavir.9NG689500, Pavir.9NG691300, Pavir.9NG700700, Pavir.9NG702200, Pavir.9NG713900, Pavir.9NG721700, Pavir.9NG731600,
Pavir.9NG742200, Pavir.9NG749000, Pavir.9NG751000, Pavir.9NG752000, Pavir.9NG759400, Pavir.9NG761000, Pavir.9NG767300, Pavir.9NG771900, Pavir.9NG778100, Pavir.9NG795500, Pavir.9NG799000, Pavir.9NG801800, Pavir.9NG810200, Pavir.9NG815200, Pavir.9NG821300, Pavir.9NG824800, Pavir.9NG825300, Pavir.9NG833000, Pavir.9NG833700, Pavir.9NG841900, Pavir.J002500, Pavir.J005100, Pavir.J011300, Pavir.J011600, Pavir.J026500,
Pavir.J041300, Pavir.J042200, Pavir.J052200, Pavir.J058000, Pavir.J075800, Pavir.J076800, Pavir.J094400, Pavir.J101800, Pavir.J108000, Pavir.J109500, Pavir.J114200, Pavir.J116100, Pavir.J116800, Pavir.J122200, Pavir.J156000, Pavir.J161500, Pavir.J182400, Pavir.J199000, Pavir.J209400, Pavir.J211300, Pavir.J212300, Pavir.J217500, Pavir.J221700, Pavir.J234500, Pavir.J243700,
Pavir.J250900, Pavir.J253300, Pavir.J257500, Pavir.J275300, Pavir.J280500, Pavir.J297900, Pavir.J300500, Pavir.J320400, Pavir.J323400, Pavir.J324000, Pavir.J328100, Pavir.J337700, Pavir.J355400, Pavir.J359600, Pavir.J371300, Pavir.J375500, Pavir.J392900, Pavir.J406100, Pavir.J418100, Pavir.J420100, Pavir.J424300, Pavir.J427900, Pavir.J449900, Pavir.J456900, Pavir.J496300,
Pavir.J499300, Pavir.J500400, Pavir.J501600, Pavir.J510300, Pavir.J513500, Pavir.J521300, Pavir.J525700, Pavir.J561900, Pavir.J567300, Pavir.J577900, Pavir.J579300, Pavir.J581900, Pavir.J584400, Pavir.J587600, Pavir.J588700, Pavir.J590700, Pavir.J591300, Pavir.J595800, Pavir.J600100, Pavir.J630300, Pavir.J632300, Pavir.J636900, Pavir.J640200, Pavir.J642100, Pavir.J642700,
Pavir.J650000, Pavir.J670300, Pavir.J679000, Pavir.J706700, Pavir.J707800, Pavir.J707900, Pavir.J744500, Pavir.J747000, Pavir.J755400, Pavir.J756500, Pavir.J761900, Pavir.J766100, Pavir.J785900
